DUMP biosynthesis in Flagellimonas allohymeniacidonis

Class: Pyrimidine metabolism. Proteins placed by automatic annotation (unreviewed entries).

Sub-pathway: dUMP from dCTP (dUTP route)
Step 2 of 2: dUTP diphosphatase (EC 3.6.1.23). Genes: dut (EW142_12590, A0A4Q8QEJ1)
  dUTP + H2O = dUMP + diphosphate + H(+) [RHEA:10248]
